A KEGG organism pathway
Organism: Paracoccus versutus (Prokaryotes > Bacteria > Alphaproteobacteria > Paracoccus)
Genes are placed on KEGG's reference pathway by orthology. The organism may not use every step.

## Genes
secA (E3U25_21095): preprotein translocase subunit SecA [K03070; EC 7.4.2.8]
secB (E3U25_20255): protein-export chaperone SecB [K03071]
secD (E3U25_14155): preprotein translocase subunit SecD [K03072]
secE (E3U25_16670): preprotein translocase subunit SecE [K03073]
secF (E3U25_14150): preprotein translocase subunit SecF [K03074]
secG (E3U25_09040): preprotein translocase subunit SecG [K03075]
secY (E3U25_16475): preprotein translocase subunit SecY [K03076]
E3U25_03770: signal recognition particle protein [K03106; EC 3.6.5.4]
ftsY (E3U25_04280): signal recognition particle-docking protein FtsY [K03110]
tatB (E3U25_15290): sec-independent protein translocase protein TatB [K03117]
tatC (E3U25_15285): sec-independent protein translocase protein TatC [K03118]
yajC (E3U25_14160): preprotein translocase subunit YajC [K03210]
yidC (E3U25_23500): membrane protein insertase YidC [K03217]
tssM (E3U25_18180): type VI secretion system protein ImpL [K11891]
tssI (E3U25_18190): type VI secretion system secreted protein VgrG [K11904]
tssJ (E3U25_18165): type VI secretion system protein VasD [K11906]
tssH (E3U25_18115): type VI secretion system protein VasG [K11907]
tagH (E3U25_18160): type VI secretion system protein [K11913]
E3U25_20985: transporter [K12340]

Name of this pathway: Bacterial secretion system - Paracoccus versutus
KEGG pathway pver03070
Class: Environmental Information Processing > Membrane transport

Gram-negative bacteria secrete a wide range of proteins whose functions include biogenesis of organelles, such as pilli and flagella, nutrient acquisition, virulence, and efflux of drugs and other toxins. Six distinct secretion systems have been shown to mediate protein export through the inner and outer membranes of Gram-negative bacteria. These pathways are highly conserved throughout the Gram-negative bacterial species. In Gram-positive bacteria, secreted proteins are commonly translocated across the single membrane by the Sec pathway or the two-arginine (Tat) pathway.
